Organism: Mycoplasmopsis fermentans PG18. Proteins placed by automatic annotation (unreviewed entries).

Sub-pathway: S-adenosyl-L-methionine from L-methionine
Step 1 of 1: methionine adenosyltransferase (EC 2.5.1.6). Genes: metK (MBIO_0091, C4XDY4)
  L-methionine + ATP + H2O = S-adenosyl-L-methionine + phosphate + diphosphate [RHEA:21080]

Pathway: S-adenosyl-L-methionine biosynthesis (amino-acid biosynthesis) in Mycoplasmopsis fermentans PG18.
